Thiamine diphosphate biosynthesis in Halomicrobium zhouii

Class: Cofactor biosynthesis. Proteins placed by automatic annotation (unreviewed entries).

Sub-pathway: thiamine phosphate from 4-amino-2-methyl-5-diphosphomethylpyrimidine and 4-methyl-5-(2-phosphoethyl)-thiazole
Step 1 of 1: thiamine phosphate synthase (EC 2.5.1.3). Genes: thiE (SAMN05216559_2058, A0A1I6L596)
  2-(2-carboxy-4-methylthiazol-5-yl)ethyl phosphate + 4-amino-2-methyl-5-(diphosphooxymethyl)pyrimidine + 2 H(+) = thiamine phosphate + CO2 + diphosphate [RHEA:47848]
  2-[(2R,5Z)-2-carboxy-4-methylthiazol-5(2H)-ylidene]ethyl phosphate + 4-amino-2-methyl-5-(diphosphooxymethyl)pyrimidine + 2 H(+) = thiamine phosphate + CO2 + diphosphate [RHEA:47844]
  4-methyl-5-(2-phosphooxyethyl)-thiazole + 4-amino-2-methyl-5-(diphosphooxymethyl)pyrimidine + H(+) = thiamine phosphate + diphosphate [RHEA:22328]

Sub-pathway: thiamine diphosphate from thiamine phosphate
Step 1 of 1: thiamine-phosphate kinase (EC 2.7.4.16). Genes: thiL (SAMN05216559_0691, A0A1I6KF17)
  thiamine phosphate + ATP = thiamine diphosphate + ADP [RHEA:15913]

Not placed at a step:
Member: tRNA uracil 4-sulfurtransferase (EC 2.8.1.4). Genes: thiI (SAMN05216559_3225, A0A1I6LVJ9)
  [ThiI sulfur-carrier protein]-S-sulfanyl-L-cysteine + a uridine in tRNA + 2 reduced [2Fe-2S]-[ferredoxin] + ATP + H(+) = [ThiI sulfur-carrier protein]-L-cysteine + a 4-thiouridine in tRNA + 2 oxidized [2Fe-2S]-[ferredoxin] + AMP + diphosphate [RHEA:24176]
  [ThiS sulfur-carrier protein]-C-terminal Gly-Gly-AMP + S-sulfanyl-L-cysteinyl-[cysteine desulfurase] + AH2 = [ThiS sulfur-carrier protein]-C-terminal-Gly-aminoethanethioate + L-cysteinyl-[cysteine desulfurase] + A + AMP + 2 H(+) [RHEA:43340]
Member: phosphomethylpyrimidine synthase (EC 4.1.99.17). Genes: thiC (SAMN05216559_3236, A0A1I6LVV0)
  5-amino-1-(5-phospho-beta-D-ribosyl)imidazole + S-adenosyl-L-methionine = 4-amino-2-methyl-5-(phosphooxymethyl)pyrimidine + CO + 5'-deoxyadenosine + formate + L-methionine + 3 H(+) [RHEA:24840]
Member: sulfide-dependent adenosine diphosphate thiazole synthase (EC 2.4.2.59). Genes: thi4 (SAMN05216559_2658, A0A1I6LGD7)
  hydrogen sulfide + glycine + NAD(+) = ADP-5-ethyl-4-methylthiazole-2-carboxylate + nicotinamide + 3 H2O + H(+) [RHEA:55704]
